Chromatin organisation > DNA methylation > RNA-independent DNA methylation
Acer truncatum, MapMan bin assignment (PLAZA 5.0)

Identifier: 12.5.2
Parent bin: Chromatin organisation > DNA methylation
Child terms with annotated genes: Chromatin organisation > DNA methylation > RNA-independent DNA methylation > chromatin remodeling factor (DDM1) (1); Chromatin organisation > DNA methylation > RNA-independent DNA methylation > DNA methyltransferase (MET) (3); Chromatin organisation > DNA methylation > RNA-independent DNA methylation > regulatory cofactor (ORTH/VIM) (2); Chromatin organisation > DNA methylation > RNA-independent DNA methylation > DNA chromomethylase (CMT) (3); Chromatin organisation > DNA methylation > RNA-independent DNA methylation > ASI1-AIPP1-EDM2 chromatin silencing regulator complex (4); Chromatin organisation > DNA methylation > RNA-independent DNA methylation > BRAT1-BRP1 anti-silencing regulator complex (2)

Chromatin organisation > DNA methylation > RNA-independent DNA methylation > chromatin remodeling factor (DDM1) (1):
- Atru.chr3.558

Chromatin organisation > DNA methylation > RNA-independent DNA methylation > DNA methyltransferase (MET) (3):
- Atru.chr1.1803
- Atru.chr12.1878
- Atru.chr6.334

Chromatin organisation > DNA methylation > RNA-independent DNA methylation > regulatory cofactor (ORTH/VIM) (2):
Atru.chr6.1921 Atru.chr9.950

Chromatin organisation > DNA methylation > RNA-independent DNA methylation > DNA chromomethylase (CMT) (3):
Atru.chr3.2208, Atru.chr6.1579, Atru.chr6.2999

Chromatin organisation > DNA methylation > RNA-independent DNA methylation > ASI1-AIPP1-EDM2 chromatin silencing regulator complex (4):
Atru.chr2.3581, Atru.chr3.1491, Atru.chr6.3317, Atru.chr7.2296

Chromatin organisation > DNA methylation > RNA-independent DNA methylation > BRAT1-BRP1 anti-silencing regulator complex (2):
Atru.chr2.2387 Atru.chr3.1506
